Pathway: Citrate cycle (TCA cycle) - Moorella thermoacetica ATCC 39073
KEGG pathway mta00020
Organism: Moorella thermoacetica ATCC 39073 (Prokaryotes > Bacteria > Clostridia > Neomoorella)
Genes are placed on KEGG's reference pathway by orthology. The organism may not use every step.
Class: Metabolism > Carbohydrate metabolism

The citrate cycle (TCA cycle, Krebs cycle) is an important aerobic pathway for the final steps of the oxidation of carbohydrates and fatty acids. The cycle starts with acetyl-CoA, the activated form of acetate, derived from glycolysis and pyruvate oxidation for carbohydrates and from beta oxidation of fatty acids. The two-carbon acetyl group in acetyl-CoA is transferred to the four-carbon compound of oxaloacetate to form the six-carbon compound of citrate. In a series of reactions two carbons in citrate are oxidized to CO2 and the reaction pathway supplies NADH for use in the oxidative phosphorylation and other metabolic processes. The pathway also supplies important precursor metabolites including 2-oxoglutarate. At the end of the cycle the remaining four-carbon part is transformed back to oxaloacetate. According to the genome sequence data, many organisms seem to lack genes for the full cycle, but contain genes for specific segments.

Citrate cycle, first carbon oxidation, oxaloacetate => 2-oxoglutarate (module M00010, complete in this genome)
1. Oxaloacetate + Acetyl-CoA <=> Citrate. Citrate + CoA <=> Acetyl-CoA + H2O + Oxaloacetate (R00351, EC 2.3.3.5). Catalysed by 2-methylcitrate synthase: Moth_1122.
2. Citrate <=> Isocitrate. Citrate <=> cis-Aconitate + H2O (R01325, EC 4.2.1.3). Catalysed by aconitate hydratase A / 2-methylisocitrate dehydratase: Moth_1882. Then: Isocitrate <=> cis-Aconitate + H2O (R01900, EC 4.2.1.3). Catalysed by aconitate hydratase A / 2-methylisocitrate dehydratase: Moth_1882. Alternatively: Citrate <=> Isocitrate (R01324, EC 4.2.1.3). Catalysed by aconitate hydratase A / 2-methylisocitrate dehydratase: Moth_1882.
3. Isocitrate <=> 2-Oxoglutarate. Isocitrate + NAD+ <=> 2-Oxoglutarate + CO2 + NADH + H+ (R00709, EC 1.1.1.41). Catalysed by isocitrate dehydrogenase (NAD+): Moth_0993.

Citrate cycle (TCA cycle, Krebs cycle) (module M00009, partly present)
1. Acetyl-CoA + Oxaloacetate <=> Citrate. Reaction R00351 (Moth_1122), as in step 1 of module M00010.
2. Citrate <=> Isocitrate. Reaction R01325 (Moth_1882), as in step 2 of module M00010. Then: Reaction R01900 (Moth_1882), as in step 2 of module M00010. Alternatively: Reaction R01324 (Moth_1882), as in step 2 of module M00010.
3. Isocitrate <=> 2-Oxoglutarate. Reaction R00709 (Moth_0993), as in step 3 of module M00010.
4. 2-Oxoglutarate + Enzyme N6-(lipoyl)lysine => [Dihydrolipoyllysine-residue succinyltransferase] S-succinyldihydrolipoyllysine. Reaction R00621 then R03316 or R01700. No gene is listed for this step.
5. [Dihydrolipoyllysine-residue succinyltransferase] S-succinyldihydrolipoyllysine <=> Succinyl-CoA + Enzyme N6-(dihydrolipoyl)lysine. Reaction R02570. No gene is listed for this step.
6. Enzyme N6-(dihydrolipoyl)lysine <=> Enzyme N6-(lipoyl)lysine. Enzyme N6-(dihydrolipoyl)lysine + NAD+ <=> Enzyme N6-(lipoyl)lysine + NADH + H+ (R07618, EC 1.8.1.4). Catalysed by dihydrolipoyl dehydrogenase: Moth_1763.
* Alternative to steps 4-5: 2-Oxoglutarate <=> Succinyl-CoA. 2 Reduced ferredoxin + Succinyl-CoA + CO2 + 2 H+ <=> 2 Oxidized ferredoxin + 2-Oxoglutarate + CoA (R01197, EC 1.2.7.11, 1.2.7.3). Catalysed by 2-oxoglutarate/2-oxoacid ferredoxin oxidoreductase subunit alpha: Moth_0033, Moth_1984; 2-oxoglutarate/2-oxoacid ferredoxin oxidoreductase subunit beta: Moth_0034, Moth_1985; 2-oxoglutarate ferredoxin oxidoreductase subunit delta: Moth_0036; 2-oxoglutarate ferredoxin oxidoreductase subunit gamma: Moth_1986.
7. Succinyl-CoA <=> Succinate. ATP + Succinate + CoA <=> ADP + Orthophosphate + Succinyl-CoA (R00405, EC 6.2.1.5). Catalysed by succinyl-CoA synthetase alpha subunit: Moth_0399; succinyl-CoA synthetase beta subunit: Moth_0397.
8. Succinate <=> Fumarate. Reaction R02164. No gene is listed for this step.
9. Fumarate <=> (S)-Malate. (S)-Malate <=> Fumarate + H2O (R01082, EC 4.2.1.2). Catalysed by fumarate hydratase subunit alpha: Moth_2283; fumarate hydratase subunit beta: Moth_2282.
10. (S)-Malate => Oxaloacetate. Reaction R00342 or R00361. No gene is listed for this step.

Further reactions
* Pyruvate <=> Acetyl-CoA. 2 Reduced ferredoxin + Acetyl-CoA + CO2 + 2 H+ <=> 2 Oxidized ferredoxin + Pyruvate + CoA (R01196, EC 1.2.7.1, 1.2.7.11). Catalysed by pyruvate ferredoxin oxidoreductase alpha subunit: Moth_0378, Moth_1922; pyruvate ferredoxin oxidoreductase beta subunit: Moth_0379, Moth_1921; pyruvate ferredoxin oxidoreductase delta subunit: Moth_0377, Moth_1923; pyruvate ferredoxin oxidoreductase gamma subunit: Moth_0376, Moth_1924; 2-oxoglutarate/2-oxoacid ferredoxin oxidoreductase subunit alpha: Moth_0033, Moth_1984; 2-oxoglutarate/2-oxoacid ferredoxin oxidoreductase subunit beta: Moth_0034, Moth_1985; pyruvate-ferredoxin/flavodoxin oxidoreductase: Moth_0064.
* Oxaloacetate => Phosphoenolpyruvate. ATP + Oxaloacetate <=> ADP + Phosphoenolpyruvate + CO2 (R00341, EC 4.1.1.49). Catalysed by phosphoenolpyruvate carboxykinase (ATP): Moth_0633, Moth_1893.

Compounds on the reference map, across all species
Pyruvate; Acetyl-CoA; 2-Oxoglutarate; Oxaloacetate; Succinate; Thiamin diphosphate; Phosphoenolpyruvate; Succinyl-CoA; Fumarate; (S)-Malate; Citrate; Isocitrate; cis-Aconitate; 2-(alpha-Hydroxyethyl)thiamine diphosphate; Oxalosuccinate; 3-Carboxy-1-hydroxypropyl-ThPP; Enzyme N6-(lipoyl)lysine; Enzyme N6-(dihydrolipoyl)lysine; [Dihydrolipoyllysine-residue succinyltransferase] S-succinyldihydrolipoyllysine; [Dihydrolipoyllysine-residue acetyltransferase] S-acetyldihydrolipoyllysine

Modules complete in this genome
* Citrate cycle, first carbon oxidation, oxaloacetate => 2-oxoglutarate (M00010)
* Gluconeogenesis, oxaloacetate => fructose-6P (M00003)
* Pyruvate oxidation, pyruvate => acetyl-CoA (M00307)

Related pathways
* Glycolysis / Gluconeogenesis; Fatty acid biosynthesis; Fatty acid degradation; Oxidative phosphorylation; Arginine biosynthesis; Alanine, aspartate and glutamate metabolism; Valine, leucine and isoleucine degradation; Tyrosine metabolism; D-Amino acid metabolism; Glyoxylate and dicarboxylate metabolism
